MapMan bin: Protein modification > phosphorylation > protein serine/threonine phosphatase superfamily > PPM/PP2C Mn/Mg-dependent phosphatase families > clade B phosphatase
Species: Vaccinium macrocarpon
Database: MapMan bin assignment (PLAZA 5.0)
Identifier: 18.4.25.2.2
Parent bin: Protein modification > phosphorylation > protein serine/threonine phosphatase superfamily > PPM/PP2C Mn/Mg-dependent phosphatase families

Genes assigned to this bin (5):
- vmacro02950
- vmacro10034
- vmacro14606
- vmacro14607
- vmacro16187
